4-hydroxyphenylpyruvate biosynthesis

Organism: Cucumis sativus
Source: CucumberCyc enzyme list, placed on PMN pathways by enzyme name (computationally predicted pathway/genome database)

Identifier: PWY-5886
Synonyms: 4-hydroxyphenylpyruvic acid biosynthesis
Pathway class: Aromatic Compound Biosynthesis
Part of: superpathway of plastoquinol biosynthesis
Evidence in the reference record: computational

Summary (from the reference record of this pathway):
The conversion of L-tyrosine to 3-(4-hydroxyphenyl)pyruvate by an aminotransferase is a common reaction, found in most organisms. In some organisms it is part of degradative pathways (as in L-tyrosine degradation I) while in others it is part of biosynthetic pathways (as in plastoquinol-9 biosynthesis I). 3-(4-hydroxyphenyl)pyruvate is an central precursor, which is used for the synthesis of primary metabolites such as plastoquinone-9 and vitamin E, both important quinones found in all oxygenic photosynthetic organisms, as well as secondary metabolites, such as rosmarinate.

Reactions in order:
1. L-tyrosine + 2-oxoglutarate <=> 3-(4-hydroxyphenyl)pyruvate + L-glutamate (EC 2.6.1.1, 2.6.1.57, 2.6.1.5, 2.6.1.27; TYROSINE-AMINOTRANSFERASE-RXN)
   enzyme: tyrosine aminotransferase, encoded by Cucsa.122880, Cucsa.225470, Cucsa.251350, Cucsa.004520, Cucsa.384930
   enzyme: aromatic-amino-acid transaminase, encoded by Cucsa.222820

Genes (6): Cucsa.122880, Cucsa.222820, Cucsa.225470, Cucsa.251350, Cucsa.004520, Cucsa.384930
